AGORA2 Polynesia massiliensis MS3: Pyruvate metabolism
Organism: Polynesia massiliensis MS3
20 reactions and 50 genes.
Reactions are grouped by the subsystem they have in other AGORA2 strains.

reaction | equation | compartment | EC | gene rule | PMID
aldehyde dehydrogenase (aminoacetaldehyde, nad[c]) | Aminoacetaldehyde + H2O + NAD+ ⇌ Glycine + 2 H+ + NADH | cytoplasm | 1.2.1.3 | Polynesia_massiliensis_MS3.RAST.CDS.696 or Polynesia_massiliensis_MS3.RAST.CDS.2748 | -
alcohol dehydrogenase (glycerol) | D-Glyceraldehyde + H+ + NADH ⇌ Glycerol + NAD+ | cytoplasm | 1.1.1.1 | Polynesia_massiliensis_MS3.RAST.CDS.3842 or Polynesia_massiliensis_MS3.RAST.CDS.4514 or Polynesia_massiliensis_MS3.RAST.CDS.4439 or Polynesia_massiliensis_MS3.RAST.CDS.3676 | -
alcohol dehydrogenase (butanol) | butanol + NAD+ ⇌ Butanal + H+ + NADH | cytoplasm | 1.1.1.- | (Polynesia_massiliensis_MS3.RAST.CDS.2678 or Polynesia_massiliensis_MS3.RAST.CDS.7436 or Polynesia_massiliensis_MS3.RAST.CDS.2055) and unknown gene | -
Dihydroxyacetone phosphotransferase | glycerone + Phosphoenolpyruvate → Dihydroxyacetone phosphate + Pyruvate | cytoplasm | 2.7.1.121 | Polynesia_massiliensis_MS3.RAST.CDS.4977 or Polynesia_massiliensis_MS3.RAST.CDS.3624 | -
Methylglyoxal Synthase | Dihydroxyacetone phosphate → methylglyoxal + phosphate | cytoplasm | 4.2.3.3 | Polynesia_massiliensis_MS3.RAST.CDS.5955 or Polynesia_massiliensis_MS3.RAST.CDS.6761 | -
Lactoylglutathione Lyase | Reduced glutathione + methylglyoxal → (R)-S-lactoylglutathionate(1-) | cytoplasm | 4.4.1.5 | Polynesia_massiliensis_MS3.RAST.CDS.1902 | -
Hydroxyacylglutathione Hydrolase | H2O + (R)-S-lactoylglutathionate(1-) → Reduced glutathione + H+ + D-lactate | cytoplasm | 3.1.2.6 | Polynesia_massiliensis_MS3.RAST.CDS.2124 | -
D-Lactate dehydrogenase irreversible | 2 Ferricytochrome c + D-lactate → 2 Ferrocytochrome C + 2 H+ + Pyruvate | cytoplasm | 1.1.2.4, 1.1.2.5 | Polynesia_massiliensis_MS3.RAST.CDS.2401 | -
D-Lactate Dehydrogenase | D-lactate + NAD+ ⇌ H+ + NADH + Pyruvate | cytoplasm | 1.1.1.28 | Polynesia_massiliensis_MS3.RAST.CDS.2401 | -
pyruvate formate lyase | CoA + Pyruvate → Acetyl-CoA + Formate | cytoplasm | 2.3.1.54 | Polynesia_massiliensis_MS3.RAST.CDS.3372 or Polynesia_massiliensis_MS3.RAST.CDS.5516 or Polynesia_massiliensis_MS3.RAST.CDS.5320 or Polynesia_massiliensis_MS3.RAST.CDS.7318 or Polynesia_massiliensis_MS3.RAST.CDS.2187 or Polynesia_massiliensis_MS3.RAST.CDS.3625 or Polynesia_massiliensis_MS3.RAST.CDS.7494 or Polynesia_massiliensis_MS3.RAST.CDS.7554 or Polynesia_massiliensis_MS3.RAST.CDS.5514 or Polynesia_massiliensis_MS3.RAST.CDS.4793 or Polynesia_massiliensis_MS3.RAST.CDS.444 or Polynesia_massiliensis_MS3.RAST.CDS.3933 or Polynesia_massiliensis_MS3.RAST.CDS.5511 or Polynesia_massiliensis_MS3.RAST.CDS.3373 or Polynesia_massiliensis_MS3.RAST.CDS.7493 or Polynesia_massiliensis_MS3.RAST.CDS.2188 or Polynesia_massiliensis_MS3.RAST.CDS.5321 or Polynesia_massiliensis_MS3.RAST.CDS.3626 or Polynesia_massiliensis_MS3.RAST.CDS.443 or Polynesia_massiliensis_MS3.RAST.CDS.7317 or Polynesia_massiliensis_MS3.RAST.CDS.7553 | -
Acetyl-CoA:carbon-dioxide ligase (ADP-forming) | Acetyl-CoA + Carboxybiotin-carboxyl-carrier protein → Holocarboxylase (biotin covalent bound to Lys residue of apoC) + Malonyl-CoA | cytoplasm | 6.4.1.2 | (Polynesia_massiliensis_MS3.RAST.CDS.312 or Polynesia_massiliensis_MS3.RAST.CDS.5652 or Polynesia_massiliensis_MS3.RAST.CDS.3576) and (Polynesia_massiliensis_MS3.RAST.CDS.312 or Polynesia_massiliensis_MS3.RAST.CDS.3576 or Polynesia_massiliensis_MS3.RAST.CDS.5652) | -
Pyruvate-flavodoxin oxidoreductase (EC 1.2.7.-) | Acetyl-CoA + CO2 + Reduced ferredoxin ⇌ CoA + Oxidized ferredoxin + H+ + Pyruvate | cytoplasm | 1.2.7.1 | Polynesia_massiliensis_MS3.RAST.CDS.2165 | -
phosphotransacetylase | Acetyl-CoA + phosphate ⇌ Acetyl phosphate + CoA | cytoplasm | 2.3.1.8 | Polynesia_massiliensis_MS3.RAST.CDS.2428 | -
acetate kinase | Acetate + ATP ⇌ Acetyl phosphate + ADP | cytoplasm | 2.7.2.1 | Polynesia_massiliensis_MS3.RAST.CDS.4278 or Polynesia_massiliensis_MS3.RAST.CDS.6376 or Polynesia_massiliensis_MS3.RAST.CDS.2427 | -
acylphosphatase (2) | Acetyl phosphate + H2O → Acetate + H+ + phosphate | cytoplasm | 3.6.1.7 | Polynesia_massiliensis_MS3.RAST.CDS.4678 | -
D-lactate dehydrogenase | D-lactate + Ubiquinone-8 → Pyruvate + Ubiquinol-8 | cytoplasm | 1.1.2.4 | Polynesia_massiliensis_MS3.RAST.CDS.2401 | -
L-Lactate dehydrogenase, irreversible | 2 Ferricytochrome c + L-lactate → 2 Ferrocytochrome C + 2 H+ + Pyruvate | cytoplasm | - | Polynesia_massiliensis_MS3.RAST.CDS.964 or Polynesia_massiliensis_MS3.RAST.CDS.5584 or Polynesia_massiliensis_MS3.RAST.CDS.6595 | -
L-Lactate dehydrogenase (ubiquinone) | L-lactate + Ubiquinone-8 → Pyruvate + Ubiquinol-8 | cytoplasm | 1.1.2.3 | Polynesia_massiliensis_MS3.RAST.CDS.964 or Polynesia_massiliensis_MS3.RAST.CDS.5584 or Polynesia_massiliensis_MS3.RAST.CDS.6595 | -
L-Lactate dehydrogenase (menaquinone) | L-lactate + Menaquinone 8 → Menaquinol 8 + Pyruvate | cytoplasm | 1.1.2.3 | Polynesia_massiliensis_MS3.RAST.CDS.964 or Polynesia_massiliensis_MS3.RAST.CDS.5584 or Polynesia_massiliensis_MS3.RAST.CDS.6595 | -
Malic Enzyme (NADP) | L-malate + NADP+ → CO2 + NADPH + Pyruvate | cytoplasm | 1.1.1.40 | Polynesia_massiliensis_MS3.RAST.CDS.792 | -